One subsystem of EMBL GEMs Alicyclobacillus ferrooxydans TC 34, a genome-scale metabolic model of Alicyclobacillus ferrooxydans TC 34: 3 reactions and 3 genes.
The model file names no subsystems; reactions are grouped by the subsystem or pathway that their identifiers have in BiGG, VMH, KEGG or MetaCyc, so a group may be only a fragment of its pathway.

reaction | equation | compartment | EC | gene rule | PMID
Dihydroneopterin aldolase | Dihydroneopterin -> Glycolaldehyde + 2 Amino 4 hydroxy 6 hydroxymethyl 7 8 dihydropteridine | cytosol | - | WP_054969465.1 or WP_054969610.1 | -
Dihydropteroate synthase | 4-Aminobenzoate + 2 Amino 4 hydroxy 6 hydroxymethyl 7 8 dihydropteridine -> Dihydropteroate + H2O | cytosol | - | WP_054969469.1 | -
PABB | Chorismate + Ammonium -> 4-amino-4-deoxychorismate + H2O | cytosol | 2.6.1.85 | - | -

Genes: WP_054969465.1, WP_054969610.1, WP_054969469.1

Subsystem: Folate biosynthesis